Protoporphyrin-IX biosynthesis in Onychostoma macrolepis

Class: Porphyrin-containing compound metabolism. Proteins placed by automatic annotation (unreviewed entries).

Sub-pathway: 5-aminolevulinate from glycine
Step 1 of 1: 5-aminolevulinate synthase (EC 2.3.1.37). Genes: G5714_011561 (A0A7J6CIT0), G5714_009309 (A0A7J6CRV9)
  succinyl-CoA + glycine + H(+) = 5-aminolevulinate + CO2 + CoA [RHEA:12921]

Sub-pathway: coproporphyrinogen-III from 5-aminolevulinate
Step 1 of 4: porphobilinogen synthase (EC 4.2.1.24). Genes: G5714_006165 (A0A7J6D326), G5714_004243 (A0A7J6D470), G5714_004248 (A0A7J6D4I4)
  2 5-aminolevulinate = porphobilinogen + 2 H2O + H(+) [RHEA:24064]
Step 2 of 4: hydroxymethylbilane synthase (EC 2.5.1.61). Genes: G5714_015102 (A0A7J6CBX6), G5714_005842 (A0A7J6D255)
  4 porphobilinogen + H2O = hydroxymethylbilane + 4 NH4(+) [RHEA:13185]
Step 3 of 4: uroporphyrinogen-III synthase (EC 4.2.1.75). Genes: G5714_012232 (A0A7J6CKH3)
  hydroxymethylbilane = uroporphyrinogen III + H2O [RHEA:18965]
Step 4 of 4: uroporphyrinogen decarboxylase (EC 4.1.1.37). Genes: G5714_001831 (A0A7J6DD93)
  uroporphyrinogen III + 4 H(+) = coproporphyrinogen III + 4 CO2 [RHEA:19865]
  uroporphyrinogen I + 4 H(+) = coproporphyrinogen I + 4 CO2 [RHEA:31239]

Sub-pathway: protoporphyrinogen-IX from coproporphyrinogen-III (O2 route)
Step 1 of 1: coproporphyrinogen oxidase (EC 1.3.3.3). Genes: G5714_009370 (A0A7J6CS12)
  coproporphyrinogen III + O2 + 2 H(+) = protoporphyrinogen IX + 2 CO2 + 2 H2O [RHEA:18257]

Sub-pathway: protoporphyrin-IX from protoporphyrinogen-IX
Step 1 of 1: protoporphyrinogen oxidase (EC 1.3.3.4). Genes: G5714_015761 (A0A7J6C6H5)
  protoporphyrinogen IX + 3 O2 = protoporphyrin IX + 3 H2O2 [RHEA:25576]
